Acarbose and validamycin biosynthesis - Pseudomonas brenneri
KEGG pathway pbre00525
Organism: Pseudomonas brenneri (Prokaryotes > Bacteria > other Gammaproteobacteria > Pseudomonas)
Projected from a reference pathway through KEGG orthologs, so not all of it need apply to this organism.
Class: Metabolism > Biosynthesis of other secondary metabolites

Reactions
  D-Glucose 1-phosphate => dTDP-glucose. dTTP + D-Glucose 1-phosphate <=> Diphosphate + dTDP-glucose (R02328, EC 2.7.7.24). Catalysed by glucose-1-phosphate thymidylyltransferase: rfbA (QDY63_02700), rfbA (QDY63_05015), rfbA (QDY63_19930).
  dTDP-glucose => dTDP-4-oxo-6-deoxy-D-glucose. dTDP-glucose <=> dTDP-4-oxo-6-deoxy-D-glucose + H2O (R06513, EC 4.2.1.46). Catalysed by dTDP-glucose 4,6-dehydratase: rfbB (QDY63_02705), rfbB (QDY63_05005).
